# Bacillus safensis U41

Carbohydrate-active enzymes of this genome, by CAZy family (locus or protein name [GenBank protein]).
Taxonomy ID: 561879
Lineage: cellular organisms; Bacteria; Bacillati; Bacillota; Bacilli; Caryophanales; Bacillaceae; Bacillus
Glycoside Hydrolases (GH) in 36 proteins; GlycosylTransferases (GT) in 34 proteins; Polysaccharide Lyases (PL) in 2 proteins; Carbohydrate Esterases (CE) in 11 proteins; Carbohydrate-Binding Modules (CBM) in 15 proteins

GH1
  BSA41_09200 [APT50113.1]
  BSA41_16180 [APT51386.1]
  BSA41_16705 [APT51481.1]
  BSA41_07360 [APT49765.1]
  BSA41_16305 [APT51409.1]
  BSA41_16615 [APT51468.1]
  BSA41_18430 [APT51764.1]
GH3
  BSA41_18150 [APT51715.1]
GH4
  BSA41_01510 [APT48692.1]
  BSA41_16010 [APT51354.1]
  BSA41_07405 [APT49774.1]
  BSA41_01480 [APT48687.1]
GH5
  BSA41_06410 [APT49591.1]
GH9+CBM3
  BSA41_06395 [APT49588.1]
GH10
  BSA41_06405 [APT49590.1]
GH11
  BSA41_07790 [APT49844.1]
GH13
  BSA41_01805 [APT48748.1]
GH16
  BSA41_00765 [APT48563.1]
GH23
  BSA41_07880 [APT49861.1]
  BSA41_03600 [APT49060.1]
  BSA41_04095 [APT49157.1]
GH28
  BSA41_13500 [APT50888.1]
GH30
  BSA41_07390 [APT49771.1]
GH32
  BSA41_15775 [APT51310.1]
GH38
  BSA41_18455 [APT51769.1]
GH42
  BSA41_16540 [APT51453.1]
GH43+CBM6
  BSA41_07395 [APT49772.1]
GH43+CBM91
  BSA41_07810 [APT49848.1]
GH48
  BSA41_06400 [APT49589.1]
GH51
  BSA41_11150 [APT50470.1]
GH53
  BSA41_16535 [APT51452.1]
GH73
  BSA41_14715 [APT51117.1]
GH105
  BSA41_11900 [APT50609.1]
GH126
  BSA41_00425 [APT48505.1]
GH171
  BSA41_18145 [APT51714.1]
GT1
  BSA41_14040 [APT50988.1]
GT2
  BSA41_01615 [APT48711.1]
  BSA41_00440 [APT48508.1]
  BSA41_13940 [APT50971.1]
  BSA41_14595 [APT51093.1]
  BSA41_02145 [APT48810.1]
  BSA41_12060 [APT50641.1]
  BSA41_15515 [APT51264.1]
  BSA41_13955 [APT50974.1]
  BSA41_08115 [APT49906.1]
  BSA41_14800 [APT51133.1]
  BSA41_15695 [APT52045.1]
  BSA41_14385 [APT51053.1]
  BSA41_01560 [APT48701.1]
  BSA41_15740 [APT51303.1]
GT4
  BSA41_14620 [APT51098.1]
  BSA41_13960 [APT50975.1]
  BSA41_14590 [APT52027.1]
  BSA41_08515 [APT49982.1]
  BSA41_13950 [APT50973.1]
GT26
  BSA41_14705 [APT51115.1]
GT28
  BSA41_08280 [APT49936.1]
  BSA41_05660 [APT49448.1]
GT51
  BSA41_15445 [APT51251.1]
  BSA41_12780 [APT50756.1]
  BSA41_08455 [APT49970.1]
  BSA41_02970 [APT48946.1]
GT119
  BSA41_15815 [APT51318.1]
  BSA41_05655 [APT49447.1]
  BSA41_05465 [APT49414.1]
GT122
  BSA41_13945 [APT50972.1]
GTnc
  BSA41_01555 [APT48700.1]
  BSA41_01565 [APT48702.1]
  BSA41_15665 [APT51289.1]
PL1
  BSA41_16065 [APT52049.1]
PL9
  BSA41_15990 [APT51350.1]
CE4
  BSA41_10105 [APT50284.1]
  BSA41_06475 [APT49602.1]
  BSA41_18105 [APT51711.1]
  BSA41_10145 [APT50291.1]
  BSA41_14005 [APT50982.1]
  BSA41_01910 [APT48769.1]
CE7
  BSA41_18915 [APT51851.1]
CE8
  BSA41_07695 [APT49827.1]
CE9
  BSA41_14290 [APT51034.1]
CE12
  BSA41_02010 [APT48785.1]
CE14
  BSA41_08520 [APT49983.1]
CBM50
  BSA41_04440 [APT49218.1]
  BSA41_08825 [APT50043.1]
  BSA41_05105 [APT49347.1]
  BSA41_08790 [APT50037.1]
  BSA41_10725 [APT50391.1]
  BSA41_10865 [APT50417.1]
  BSA41_03315 [APT49010.1]
  BSA41_12495 [APT50701.1]
CBM50+CBM50
  BSA41_07910 [APT49866.1]
  BSA41_02685 [APT48892.1]
CBM50+CBM50+CBM50+CBM50
  BSA41_07990 [APT49881.1]
CBM50+CBM50+GH18
  BSA41_17265 [APT51573.1]